Pathway: Glycerophospholipid metabolism - Acidaminococcus intestini
KEGG pathway ain00564
Organism: Acidaminococcus intestini (Prokaryotes > Bacteria > other Bacillota > Acidaminococcus)
The steps and any description are KEGG's general ones. This genome's genes are matched to them by orthology.
Class: Metabolism > Lipid metabolism

Phosphatidylethanolamine (PE) biosynthesis, PA => PS => PE (module M00093, complete in this genome)
1) Phosphatidate => CDP-diacylglycerol. CTP + Phosphatidate <=> Diphosphate + CDP-diacylglycerol (R01799, EC 2.7.7.41). Catalysed by phosphatidate cytidylyltransferase: cdsA (Acin_1609).
2) CDP-diacylglycerol => Phosphatidylserine. CDP-diacylglycerol + L-Serine <=> CMP + Phosphatidylserine (R01800, EC 2.7.8.8). Catalysed by CDP-diacylglycerol---serine O-phosphatidyltransferase: pssA (Acin_1157).
3) Phosphatidylserine => Phosphatidylethanolamine. Phosphatidylserine <=> Phosphatidylethanolamine + CO2 (R02055, EC 4.1.1.65). Catalysed by phosphatidylserine decarboxylase: psd (Acin_1158).

Further reactions
* sn-Glycerol 3-phosphate <=> Glycerone phosphate. sn-Glycerol 3-phosphate + NAD+ <=> Glycerone phosphate + NADH + H+ (R00842, EC 1.1.1.94). Catalysed by glycerol-3-phosphate dehydrogenase (NAD(P)+): gpsA (Acin_1164).
* 1-Acyl-sn-glycerol 3-phosphate => Phosphatidate. Phosphatidate + CoA <=> 1-Acyl-sn-glycerol 3-phosphate + Acyl-CoA (R02241, EC 2.3.1.51). Catalysed by 1-acyl-sn-glycerol-3-phosphate acyltransferase: plsC (Acin_1169).
* sn-Glycerol 3-phosphate <=> Glycerone phosphate. sn-Glycerol 3-phosphate + NADP+ <=> Glycerone phosphate + NADPH + H+ (R00844, EC 1.1.1.94). Catalysed by glycerol-3-phosphate dehydrogenase (NAD(P)+): gpsA.
* sn-Glycerol 3-phosphate <=> Glycerone phosphate. sn-Glycerol 3-phosphate + FAD <=> Glycerone phosphate + FADH2 (R00848, EC 1.1.5.3). Catalysed by glycerol-3-phosphate dehydrogenase: glpA (Acin_2121).
* sn-Glycerol 3-phosphate => 1-Acyl-sn-glycerol 3-phosphate. Acyl phosphate + sn-Glycerol 3-phosphate <=> 1-Acyl-sn-glycerol 3-phosphate + Orthophosphate (R12241, EC 2.3.1.275). Catalysed by acyl phosphate:glycerol-3-phosphate acyltransferase: plsY (Acin_1165).

Modules complete in this genome
* Phosphatidylethanolamine (PE) biosynthesis, PA => PS => PE (M00093)
